# Fatty acid degradation - Sphingomonas sp. KC8
KEGG pathway spkc00071
Organism: Sphingomonas sp. KC8 (Prokaryotes > Bacteria > Alphaproteobacteria > Sphingomonas)
Projected from a reference pathway through KEGG orthologs, so not all of it need apply to this organism.
Class: Metabolism > Lipid metabolism

[beta-Oxidation (module M00087, complete in this genome)]
Step 1: Palmitoyl-CoA => trans-Hexadec-2-enoyl-CoA. Palmitoyl-CoA + FAD <=> trans-Hexadec-2-enoyl-CoA + FADH2 (R01279, EC 1.3.8.7, 1.3.8.8). Catalysed by acyl-CoA dehydrogenase: KC8_02235, KC8_03535, KC8_05945, KC8_06350, KC8_12845, KC8_19675; long-chain-acyl-CoA dehydrogenase: KC8_06300.
Step 2: trans-Hexadec-2-enoyl-CoA <=> (S)-3-Hydroxyhexadecanoyl-CoA. (S)-3-Hydroxyhexadecanoyl-CoA <=> trans-Hexadec-2-enoyl-CoA + H2O (R04738, EC 4.2.1.17). Catalysed by enoyl-CoA hydratase: KC8_11435; 3-hydroxyacyl-CoA dehydrogenase / enoyl-CoA hydratase / 3-hydroxybutyryl-CoA epimerase: KC8_06305.
Step 3: (S)-3-Hydroxyhexadecanoyl-CoA <=> 3-Oxopalmitoyl-CoA. (S)-3-Hydroxyhexadecanoyl-CoA + NAD+ <=> 3-Oxopalmitoyl-CoA + NADH + H+ (R04737, EC 1.1.1.35). Catalysed by 3-hydroxyacyl-CoA dehydrogenase / enoyl-CoA hydratase / 3-hydroxybutyryl-CoA epimerase: KC8_06305; 3-hydroxyacyl-CoA dehydrogenase: KC8_12860.
Step 4: 3-Oxopalmitoyl-CoA <=> Tetradecanoyl-CoA + Acetyl-CoA. Tetradecanoyl-CoA + Acetyl-CoA <=> CoA + 3-Oxopalmitoyl-CoA (R03991, EC 2.3.1.16). Catalysed by acetyl-CoA acyltransferase: KC8_01010, KC8_01045, KC8_18205.
Step 5: Tetradecanoyl-CoA => trans-Tetradec-2-enoyl-CoA. Tetradecanoyl-CoA + FAD <=> trans-Tetradec-2-enoyl-CoA + FADH2 (R03990, EC 1.3.8.7, 1.3.8.8). Catalysed by acyl-CoA dehydrogenase: KC8_02235, KC8_03535, KC8_05945, KC8_06350, KC8_12845, KC8_19675; long-chain-acyl-CoA dehydrogenase: KC8_06300.
Step 6: trans-Tetradec-2-enoyl-CoA <=> (S)-3-Hydroxytetradecanoyl-CoA. (S)-3-Hydroxytetradecanoyl-CoA <=> trans-Tetradec-2-enoyl-CoA + H2O (R04740, EC 4.2.1.17). Catalysed by enoyl-CoA hydratase: KC8_11435; 3-hydroxyacyl-CoA dehydrogenase / enoyl-CoA hydratase / 3-hydroxybutyryl-CoA epimerase: KC8_06305.
Step 7: (S)-3-Hydroxytetradecanoyl-CoA <=> 3-Oxotetradecanoyl-CoA. (S)-3-Hydroxytetradecanoyl-CoA + NAD+ <=> 3-Oxotetradecanoyl-CoA + NADH (R04739, EC 1.1.1.35). Catalysed by 3-hydroxyacyl-CoA dehydrogenase / enoyl-CoA hydratase / 3-hydroxybutyryl-CoA epimerase: KC8_06305; 3-hydroxyacyl-CoA dehydrogenase: KC8_12860.
Step 8: 3-Oxotetradecanoyl-CoA <=> Lauroyl-CoA + Acetyl-CoA. Lauroyl-CoA + Acetyl-CoA <=> CoA + 3-Oxotetradecanoyl-CoA (R03858, EC 2.3.1.16). Catalysed by acetyl-CoA acyltransferase: KC8_01010, KC8_01045, KC8_18205.
Step 9: Lauroyl-CoA => 2-trans-Dodecenoyl-CoA. Lauroyl-CoA + FAD <=> 2-trans-Dodecenoyl-CoA + FADH2 (R03857, EC 1.3.8.7, 1.3.8.8). Catalysed by acyl-CoA dehydrogenase: KC8_02235, KC8_03535, KC8_05945, KC8_06350, KC8_12845, KC8_19675; long-chain-acyl-CoA dehydrogenase: KC8_06300.
Step 10: 2-trans-Dodecenoyl-CoA <=> (S)-3-Hydroxydodecanoyl-CoA. (S)-3-Hydroxydodecanoyl-CoA <=> 2-trans-Dodecenoyl-CoA + H2O (R04170, EC 4.2.1.17). Catalysed by enoyl-CoA hydratase: KC8_11435; 3-hydroxyacyl-CoA dehydrogenase / enoyl-CoA hydratase / 3-hydroxybutyryl-CoA epimerase: KC8_06305.
Step 11: (S)-3-Hydroxydodecanoyl-CoA <=> 3-Oxododecanoyl-CoA. (S)-3-Hydroxydodecanoyl-CoA + NAD+ <=> 3-Oxododecanoyl-CoA + NADH + H+ (R04741, EC 1.1.1.35). Catalysed by 3-hydroxyacyl-CoA dehydrogenase / enoyl-CoA hydratase / 3-hydroxybutyryl-CoA epimerase: KC8_06305; 3-hydroxyacyl-CoA dehydrogenase: KC8_12860.
Step 12: 3-Oxododecanoyl-CoA <=> Decanoyl-CoA + Acetyl-CoA. Decanoyl-CoA + Acetyl-CoA <=> CoA + 3-Oxododecanoyl-CoA (R04742, EC 2.3.1.16). Catalysed by acetyl-CoA acyltransferase: KC8_01010, KC8_01045, KC8_18205.
Step 13: Decanoyl-CoA => trans-Dec-2-enoyl-CoA. Decanoyl-CoA + FAD <=> trans-Dec-2-enoyl-CoA + FADH2 (R04754, EC 1.3.8.7, 1.3.8.8). Catalysed by acyl-CoA dehydrogenase: KC8_02235, KC8_03535, KC8_05945, KC8_06350, KC8_12845, KC8_19675; long-chain-acyl-CoA dehydrogenase: KC8_06300.
Step 14: trans-Dec-2-enoyl-CoA <=> (S)-Hydroxydecanoyl-CoA. (S)-Hydroxydecanoyl-CoA <=> trans-Dec-2-enoyl-CoA + H2O (R04744, EC 4.2.1.17). Catalysed by enoyl-CoA hydratase: KC8_11435; 3-hydroxyacyl-CoA dehydrogenase / enoyl-CoA hydratase / 3-hydroxybutyryl-CoA epimerase: KC8_06305.
Step 15: (S)-Hydroxydecanoyl-CoA <=> 3-Oxodecanoyl-CoA. (S)-Hydroxydecanoyl-CoA + NAD+ <=> 3-Oxodecanoyl-CoA + NADH + H+ (R04743, EC 1.1.1.35). Catalysed by 3-hydroxyacyl-CoA dehydrogenase: KC8_12860.
Step 16: 3-Oxodecanoyl-CoA <=> Octanoyl-CoA + Acetyl-CoA. Octanoyl-CoA + Acetyl-CoA <=> CoA + 3-Oxodecanoyl-CoA (R03778, EC 2.3.1.16). Catalysed by acetyl-CoA acyltransferase: KC8_01010, KC8_01045, KC8_18205.
Step 17: Octanoyl-CoA => trans-Oct-2-enoyl-CoA. Octanoyl-CoA + FAD <=> trans-Oct-2-enoyl-CoA + FADH2 (R03777, EC 1.3.8.7, 1.3.8.8). Catalysed by acyl-CoA dehydrogenase: KC8_02235, KC8_03535, KC8_05945, KC8_06350, KC8_12845, KC8_19675; long-chain-acyl-CoA dehydrogenase: KC8_06300.
Step 18: trans-Oct-2-enoyl-CoA <=> (S)-3-Hydroxyoctanoyl-CoA. (S)-3-Hydroxyoctanoyl-CoA <=> trans-Oct-2-enoyl-CoA + H2O (R04746, EC 4.2.1.17). Catalysed by enoyl-CoA hydratase: KC8_11435; 3-hydroxyacyl-CoA dehydrogenase / enoyl-CoA hydratase / 3-hydroxybutyryl-CoA epimerase: KC8_06305.
Step 19: (S)-3-Hydroxyoctanoyl-CoA <=> 3-Oxooctanoyl-CoA. (S)-3-Hydroxyoctanoyl-CoA + NAD+ <=> 3-Oxooctanoyl-CoA + NADH + H+ (R04745, EC 1.1.1.35). Catalysed by 3-hydroxyacyl-CoA dehydrogenase / enoyl-CoA hydratase / 3-hydroxybutyryl-CoA epimerase: KC8_06305; 3-hydroxyacyl-CoA dehydrogenase: KC8_12860.
Step 20: 3-Oxooctanoyl-CoA <=> Hexanoyl-CoA + Acetyl-CoA. Hexanoyl-CoA + Acetyl-CoA <=> CoA + 3-Oxooctanoyl-CoA (R04747, EC 2.3.1.16). Catalysed by acetyl-CoA acyltransferase: KC8_01010, KC8_01045, KC8_18205.
Step 21: Hexanoyl-CoA => trans-Hex-2-enoyl-CoA. Hexanoyl-CoA + FAD <=> trans-Hex-2-enoyl-CoA + FADH2 (R04751, EC 1.3.8.7, 1.3.8.8). Catalysed by acyl-CoA dehydrogenase: KC8_02235, KC8_03535, KC8_05945, KC8_06350, KC8_12845, KC8_19675; long-chain-acyl-CoA dehydrogenase: KC8_06300.
Step 22: trans-Hex-2-enoyl-CoA <=> (S)-Hydroxyhexanoyl-CoA. (S)-Hydroxyhexanoyl-CoA <=> trans-Hex-2-enoyl-CoA + H2O (R04749, EC 4.2.1.17). Catalysed by enoyl-CoA hydratase: KC8_11435; 3-hydroxyacyl-CoA dehydrogenase / enoyl-CoA hydratase / 3-hydroxybutyryl-CoA epimerase: KC8_06305.
Step 23: (S)-Hydroxyhexanoyl-CoA <=> 3-Oxohexanoyl-CoA. (S)-Hydroxyhexanoyl-CoA + NAD+ <=> 3-Oxohexanoyl-CoA + NADH + H+ (R04748, EC 1.1.1.35). Catalysed by 3-hydroxyacyl-CoA dehydrogenase / enoyl-CoA hydratase / 3-hydroxybutyryl-CoA epimerase: KC8_06305; 3-hydroxyacyl-CoA dehydrogenase: KC8_12860.
Step 24: 3-Oxohexanoyl-CoA <=> Butanoyl-CoA + Acetyl-CoA. Acetyl-CoA + Butanoyl-CoA <=> CoA + 3-Oxohexanoyl-CoA (R01177, EC 2.3.1.16, 2.3.1.9). Catalysed by acetyl-CoA C-acetyltransferase: KC8_00885, KC8_04605, KC8_05365, KC8_06310, KC8_19610, KC8_01010, KC8_01045, KC8_18205.
Step 25: Butanoyl-CoA => Crotonoyl-CoA. Butanoyl-CoA + FAD <=> FADH2 + Crotonoyl-CoA (R01175, EC 1.3.8.7). Catalysed by acyl-CoA dehydrogenase: KC8_02235, KC8_03535, KC8_05945, KC8_06350, KC8_12845, KC8_19675.
Step 26: Crotonoyl-CoA <=> (S)-3-Hydroxybutanoyl-CoA. (S)-3-Hydroxybutanoyl-CoA <=> Crotonoyl-CoA + H2O (R03026, EC 4.2.1.17). Catalysed by enoyl-CoA hydratase: KC8_11435; 3-hydroxyacyl-CoA dehydrogenase / enoyl-CoA hydratase / 3-hydroxybutyryl-CoA epimerase: KC8_06305.
Step 27: (S)-3-Hydroxybutanoyl-CoA <=> Acetoacetyl-CoA. (S)-3-Hydroxybutanoyl-CoA + NAD+ <=> Acetoacetyl-CoA + NADH + H+ (R01975, EC 1.1.1.35). Catalysed by 3-hydroxyacyl-CoA dehydrogenase / enoyl-CoA hydratase / 3-hydroxybutyryl-CoA epimerase: KC8_06305; 3-hydroxyacyl-CoA dehydrogenase: KC8_12860.
Step 28: Acetoacetyl-CoA <=> Acetyl-CoA. 2 Acetyl-CoA <=> CoA + Acetoacetyl-CoA (R00238, EC 2.3.1.16, 2.3.1.9). Catalysed by acetyl-CoA C-acetyltransferase: KC8_00885, KC8_04605, KC8_05365, KC8_06310, KC8_19610, KC8_01010, KC8_01045, KC8_18205.

[Further reactions]
  Hexadecanoic acid <=> Palmitoyl-CoA. ATP + Hexadecanoic acid + CoA <=> AMP + Palmitoyl-CoA + Diphosphate (R01280, EC 6.2.1.3). Catalysed by long-chain-fatty-acid---CoA ligase: KC8_07270, KC8_11600, KC8_19780.
  (S)-3-Hydroxybutanoyl-CoA <=> (R)-3-Hydroxybutanoyl-CoA (R03276, EC 5.1.2.3). Catalysed by 3-hydroxyacyl-CoA dehydrogenase / enoyl-CoA hydratase / 3-hydroxybutyryl-CoA epimerase: KC8_06305.
  Glutaryl-CoA => Crotonoyl-CoA. Glutaryl-CoA + FAD <=> FADH2 + Crotonoyl-CoA + CO2 (R02487, EC 1.3.8.6). Catalysed by glutaryl-CoA dehydrogenase: KC8_09390.
  Primary alcohol <=> Aldehyde. Primary alcohol + NAD+ <=> Aldehyde + NADH + H+ (R00623, EC 1.1.1.1). Catalysed by S-(hydroxymethyl)glutathione dehydrogenase / alcohol dehydrogenase: KC8_00680, KC8_19855; alcohol dehydrogenase, propanol-preferring: KC8_13900.
  Aldehyde <=> Fatty acid. Aldehyde + NAD+ + H2O <=> Fatty acid + NADH + H+ (R00631, EC 1.2.1.3). Catalysed by aldehyde dehydrogenase (NAD+): KC8_02880, KC8_06440, KC8_19870.
  Oxidized rubredoxin => Reduced rubredoxin. 2 Reduced rubredoxin + NAD+ + H+ <=> 2 Oxidized rubredoxin + NADH (R02000, EC 1.18.1.1, 1.18.1.3). Catalysed by 3-phenylpropionate/trans-cinnamate dioxygenase ferredoxin reductase component: KC8_02110; rubredoxin---NAD+ reductase: KC8_06485.

[Modules complete in this genome]
  beta-Oxidation, acyl-CoA synthesis (M00086)
  beta-Oxidation (M00087)
